L-histidine degradation into L-glutamate in Knoellia locipacati

Class: Amino-acid degradation. Proteins placed by automatic annotation (unreviewed entries).

Sub-pathway: N-formimidoyl-L-glutamate from L-histidine
Step 1 of 3: histidine ammonia-lyase (EC 4.3.1.3). Genes: hutH (KLO01_09870, A0A512SYB2)
  L-histidine = trans-urocanate + NH4(+) [RHEA:21232]
Step 2 of 3: urocanate hydratase (EC 4.2.1.49). Genes: hutU (KLO01_09860, A0A512SYA0)
  4-imidazolone-5-propanoate = trans-urocanate + H2O [RHEA:13101]
Step 3 of 3: imidazolonepropionase (EC 3.5.2.7). Genes: hutI (KLO01_09800, A0A512SYB1)
  4-imidazolone-5-propanoate + H2O = N-formimidoyl-L-glutamate [RHEA:23660]
